A KEGG organism pathway
Organism: Cercocebus atys (sooty mangabey) (Eukaryotes > Animals > Mammals > Primates)
Projected from a reference pathway through KEGG orthologs, so not all of it need apply to this organism.

Reaction sequence 1
1) 1-Phosphatidyl-D-myo-inositol => (GlcNAc)1 (Ino-P)1. UDP-N-acetyl-D-glucosamine + 1-Phosphatidyl-D-myo-inositol <=> UDP + G00143 (R05916, EC 2.4.1.198). Catalysed by phosphatidylinositol N-acetylglucosaminyltransferase subunit A: PIGA (105574689); phosphatidylinositol N-acetylglucosaminyltransferase subunit H: PIGH (105582862); phosphatidylinositol N-acetylglucosaminyltransferase subunit C: PIGC (105597548); phosphatidylinositol N-acetylglucosaminyltransferase subunit Q: PIGQ (105574770); phosphatidylinositol N-acetylglucosaminyltransferase subunit P: PIGP (105575425); dolichol phosphate-mannose biosynthesis regulatory protein: DPM2 (105576243); phosphatidylinositol N-acetylglucosaminyltransferase subunit Y: PIGY (105576742).
2) (GlcNAc)1 (Ino-P)1 => (GlcN)1 (Ino-P)1. G00143 + H2O <=> G00144 + Acetate (R05917, EC 3.5.1.89). Catalysed by N-acetylglucosaminylphosphatidylinositol deacetylase: PIGL (105571942).
3) (GlcN)1 (Ino-P)1 => (GlcN)1 (Ino(acyl)-P)1. G00144 + Palmitoyl-CoA <=> G00145 + CoA (R05918, EC 2.3.-.-). Catalysed by glucosaminylphosphatidylinositol acyltransferase: PIGW (105583364).
4) (GlcN)1 (Ino(acyl)-P)1 => (GlcN)1 (Ino(acyl)-P)1 (Man)1. Dolichyl phosphate D-mannose + G00145 <=> Dolichyl phosphate + G00146 (R05919, EC 2.4.1.-). Catalysed by GPI mannosyltransferase 1 subunit M: PIGM (105589292); GPI mannosyltransferase 1 subunit X: PIGX (105575134).
5) (GlcN)1 (Ino(acyl)-P)1 (Man)1 <=> (GlcN)1 (Ino(acyl)-P)1 (Man)2. G00146 + Dolichyl phosphate D-mannose <=> G13128 + Dolichyl phosphate (R12350, EC 2.4.1.-). Catalysed by GPI mannosyltransferase 2: PIGV (105594922).
6) (GlcN)1 (Ino(acyl)-P)1 (Man)2 <=> (GlcN)1 (Ino(acyl)-P)1 (Man)2 (EtN)1 (P)1. G13128 + Phosphatidylethanolamine <=> G00148 + 1,2-Diacyl-sn-glycerol (R12351, EC 2.7.-.-). Catalysed by GPI ethanolamine phosphate transferase 1: PIGN (105589996).
7) (GlcN)1 (Ino(acyl)-P)1 (Man)2 (EtN)1 (P)1 => (GlcN)1 (Ino(acyl)-P)1 (Man)3 (EtN)1 (P)1. Dolichyl phosphate D-mannose + G00148 <=> Dolichyl phosphate + G00149 (R05922, EC 2.4.1.-). Catalysed by GPI mannosyltransferase 3: PIGB (105601120).
8) (GlcN)1 (Ino(acyl)-P)1 (Man)3 (EtN)1 (P)1 => (GlcN)1 (Ino(acyl)-P)1 (Man)3 (EtN)2 (P)2. Phosphatidylethanolamine + G00149 <=> 1,2-Diacyl-sn-glycerol + G13044 (R08107, EC 2.7.-.-). Catalysed by GPI ethanolamine phosphate transferase 2/3 subunit F: PIGF (105590598); GPI ethanolamine phosphate transferase 3 subunit O: PIGO (105598110).
9) (GlcN)1 (Ino(acyl)-P)1 (Man)3 (EtN)2 (P)2 => (GlcN)1 (Ino(acyl)-P)1 (Man)3 (EtN)3 (P)3. Phosphatidylethanolamine + G13044 <=> 1,2-Diacyl-sn-glycerol + G13152 (R12702, EC 2.7.-.-). Catalysed by GPI ethanolamine phosphate transferase 2/3 subunit F: PIGF; ethanolamine phosphate transferase 2 subunit G: PIGG (105585514).

Reaction sequence 2
1) C22970 => C22971. C22970 + H2O <=> C22971 + Hexadecanoic acid (R13398, EC 3.-.-.-). Catalysed by GPI inositol-deacylase: PGAP1 (105579987).
2) C22971 => C22963. C22971 + H2O <=> C22963 + Ethanolamine phosphate (R13399, EC 3.1.-.-). Catalysed by ethanolamine phosphate phosphodiesterase: MPPE1 (105579342).
3) C22963 => C22964. C22963 + H2O <=> C22964 + Unsaturated fatty acid (R13394, EC 3.1.1.-). Catalysed by post-GPI attachment to proteins factor 3: PGAP3 (105579554).
4) C22964 => C22965. C22964 + Stearoyl-CoA <=> C22965 + CoA (R13396, EC 2.3.1.-). Catalysed by post-GPI attachment to proteins factor 2: PGAP2 (105578811).

Further reactions
  (GlcN)1 (Ino-P)1 => 6-(alpha-D-glucosaminyl)-1D-myo-inositol. G00144 + H2O <=> 6-(alpha-D-glucosaminyl)-1D-myo-inositol + Phosphatidate (R06623, EC 3.1.4.50). Catalysed by glycosylphosphatidylinositol phospholipase D: GPLD1 (105572618).
  Dolichyl phosphate D-mannose + (GlcN)1 (Ino(acyl)-P)1 (Man)3 (EtN)1 (P)1 => (GlcN)1 (Ino(acyl)-P)1 (Man)4 (EtN)1 (P)1. Dolichyl phosphate D-mannose + G00149 <=> Dolichyl phosphate + G00140 (R07129, EC 2.4.1.-). Catalysed by GPI mannosyltransferase 4: PIGZ (105575142).
  (GlcN)1 (Ino(acyl)-P)1 (Man)4 (EtN)1 (P)1 + Phosphatidylethanolamine => (GlcN)1 (Ino(acyl)-P)1 (Man)4 (EtN)2 (P)2. Phosphatidylethanolamine + G00140 <=> 1,2-Diacyl-sn-glycerol + G00141 (R05923, EC 2.7.-.-). Catalysed by GPI ethanolamine phosphate transferase 2/3 subunit F: PIGF; GPI ethanolamine phosphate transferase 3 subunit O: PIGO.
  (GlcN)1 (Ino(acyl)-P)1 (Man)4 (EtN)2 (P)2 + Phosphatidylethanolamine => (GlcN)1 (Ino(acyl)-P)1 (Man)4 (EtN)3 (P)3. Phosphatidylethanolamine + G00141 <=> 1,2-Diacyl-sn-glycerol + G00151 (R05924, EC 2.7.-.-). Catalysed by GPI ethanolamine phosphate transferase 2/3 subunit F: PIGF; ethanolamine phosphate transferase 2 subunit G: PIGG.
  C22972 => Hexadecanoic acid + C22966. C22972 + H2O <=> C22966 + Hexadecanoic acid (R12687, EC 3.-.-.-). Catalysed by GPI inositol-deacylase: PGAP1.
  C22966 => C22967. C22966 + H2O <=> C22967 + Unsaturated fatty acid (R13395, EC 3.1.1.-). Catalysed by post-GPI attachment to proteins factor 3: PGAP3.
  (GlcN)1 (Man)3 (EtN)2 (P)2 (protein)1 (Ino-P)1 => (GalNAc)1 (GlcN)1 (Man)3 (EtN)2 (P)2 (protein)1 (Ino-P)1. UDP-N-acetyl-D-galactosamine + G13046 <=> UDP + G13350 (R13390). Catalysed by post-GPI attachment to proteins factor 4: PGAP4 (105593017).
  (GalNAc)1 (GlcN)1 (Man)3 (EtN)2 (P)2 (protein)1 (Ino-P)1 => (Gal)1 (GalNAc)1 (GlcN)1 (Man)3 (EtN)2 (P)2 (protein)1 (Ino-P)1. UDP-D-galactose + G13350 <=> UDP + G13351 (R13391, EC 2.4.1.62). Catalysed by ganglioside galactosyltransferase: B3GALT4 (105593488).

Other genes on the map
  GPAA1 (105581232): GPI-anchor transamidase subunit GAA1 [K05289]
  PIGK (105595837): GPI-anchor transamidase subunit K [K05290]
  PIGS (105591524): GPI-anchor transamidase subunit S [K05291]
  PIGT (105588473): GPI-anchor transamidase subunit T [K05292]
  PIGU (105582297): GPI-anchor transamidase subunit U [K05293]

The pathway described above: Glycosylphosphatidylinositol (GPI)-anchor biosynthesis - Cercocebus atys (sooty mangabey)
KEGG pathway caty00563
Class: Metabolism > Glycan biosynthesis and metabolism

Modules complete in this genome
  GPI-anchor biosynthesis, core oligosaccharide (M00065)
  GPI-anchor remodeling (M00983)
